Crystallibacter crystallopoietes NT16
=====================================

Carbohydrate-active enzymes of this genome, by CAZy family (locus or protein name [GenBank protein]).
Taxonomy ID: 37928
Lineage: cellular organisms; Bacteria; Bacillati; Actinomycetota; Actinomycetes; Micrococcales; Micrococcaceae; Crystallibacter
Glycoside Hydrolases (GH) in 30 proteins; GlycosylTransferases (GT) in 52 proteins; Carbohydrate Esterases (CE) in 2 proteins; Carbohydrate-Binding Modules (CBM) in 7 proteins

GH1 (2): J5251_12610 [QTG79758.1]; J5251_18980 [QTG80857.1]
GH3 (3): J5251_06350 [QTG82962.1]; J5251_18490 [QTG80768.1]; J5251_08630 [QTG82573.1]
GH4 (1): J5251_18565 [QTG80781.1]
GH13 (8): J5251_06975 (TreS) [QTG82287.1]; J5251_14730 [QTG80124.1]; J5251_06175 (TreS) [QTG82958.1]; J5251_08180 [QTG82494.1]; J5251_06925 (GlgX) [QTG82974.1]; J5251_06970 [QTG82975.1]; J5251_18640 (TreY) [QTG80795.1]; J5251_01575 [QTG81347.1]
GH15 (2): J5251_01855 [QTG81395.1]; J5251_04955 (fragment) [QTG82934.1]
GH25 (2): J5251_16040 [QTG80344.1]; J5251_12000 [QTG83080.1]
GH38 (1): J5251_02015 [QTG81422.1]
GH76 (1): J5251_06495 [QTG82208.1]
GH77 (1): J5251_01520 (MalQ) [QTG81339.1]
GH176 (3): J5251_03030 [QTG81593.1]; J5251_12425 [QTG79727.1]; J5251_00535 [QTG81168.1]
GH184 (1): J5251_18170 [QTG80715.1]
GHnc+CBM50 (1): J5251_03180 [QTG82914.1]
GT1 (2): J5251_19325 [QTG80915.1]; J5251_05595 [QTG82052.1]
GT2 (10): J5251_03425 [QTG81665.1]; J5251_16100 [QTG83167.1]; J5251_11425 [QTG79551.1]; J5251_04300 [QTG81823.1]; J5251_16070 [QTG80350.1]; J5251_11205 [QTG79514.1]; J5251_08275 [QTG82510.1]; J5251_16045 [QTG80345.1]; J5251_14965 [QTG80167.1]; J5251_17635 [QTG83191.1]
GT4 (15): J5251_19315 [QTG80913.1]; J5251_14640 (GlgA) [QTG80108.1]; J5251_17640 [QTG80623.1]; J5251_12420 [QTG79726.1]; J5251_15260 [QTG80218.1]; J5251_09910 [QTG82796.1]; J5251_01550 [QTG82875.1]; J5251_00600 [QTG81179.1]; J5251_19320 [QTG80914.1]; J5251_12630 [QTG79762.1]; J5251_11210 [QTG79515.1]; J5251_15995 [QTG80337.1]; J5251_11200 [QTG79513.1]; J5251_14675 (MshA) [QTG80115.1]; J5251_17650 [QTG80625.1]
GT9 (3): J5251_00580 [QTG81176.1]; J5251_00610 [QTG81181.1]; J5251_00620 [QTG81183.1]
GT14 (1): J5251_11220 [QTG79517.1]
GT20 (1): J5251_07110 [QTG82299.1]
GT28 (1): J5251_13525 (MurG) [QTG79911.1]
GT35 (1): J5251_06965 (GlgP) [QTG82286.1]
GT39 (1): J5251_10575 [QTG79410.1]
GT51 (4): J5251_19385 [QTG83231.1]; J5251_01730 [QTG82880.1]; J5251_11975 [QTG79649.1]; J5251_20100 [QTG83245.1]
GT81 (1): J5251_01555 [QTG81344.1]
GT101 (1): J5251_16160 [QTG80363.1]
GT119 (2): J5251_13520 (FtsW) [QTG79910.1]; J5251_04365 [QTG81835.1]
GTnc (9): J5251_17620 [QTG83190.1]; J5251_00605 [QTG81180.1]; J5251_11215 [QTG79516.1]; J5251_17645 [QTG80624.1]; J5251_00565 [QTG81174.1]; J5251_17625 [QTG80621.1]; J5251_16090 [QTG83166.1]; J5251_10520 (fragment) [QTG83043.1]; J5251_08310 [QTG82517.1]
CE9 (1): J5251_03400 (NagA) [QTG81661.1]
CE14 (1): J5251_10385 (McA) [QTG83038.1]
CBM48+GH13 (3): J5251_18645 (GlgX) [QTG80796.1]; J5251_18635 (TreZ) [QTG80794.1]; J5251_06980 (GlgB) [QTG82288.1]
CBM50 (2): J5251_08045 [QTG82471.1]; J5251_17720 [QTG80637.1]
CBM50+CBM50+CBM50+CBM50+GH23 (1): J5251_13455 [QTG79900.1]